MapMan bin: Solute transport > carrier-mediated transport > CDF superfamily > CDF family > zinc cation transporter (Zn-CDF)
Species: Ceratophyllum demersum
Database: MapMan bin assignment (PLAZA 5.0)
Identifier: 24.2.9.2.3
Parent bin: Solute transport > carrier-mediated transport > CDF superfamily > CDF family

Genes assigned to this bin (10):
- CDE01G0547
- CDE02G0309
- CDE02G2845
- CDE04G3747
- CDE05G0094
- CDE05G0559
- CDE05G0651
- CDE05G1621
- CDE06G1454
- CDE09G0265
